Redox Metabolism in Cnuibacter physcomitrellae XA T
Subsystem of EMBL GEMs Cnuibacter physcomitrellae XA T, a genome-scale metabolic model of Cnuibacter physcomitrellae XA T. It holds 3 reactions and 4 genes.
The model file names no subsystems; reactions are grouped by the subsystem or pathway that their identifiers have in BiGG, VMH, KEGG or MetaCyc, so a group may be only a fragment of its pathway.

1. Aldehyde dehydrogenase  formaldehyde  NAD (ALDD1), EC 1.2.1.46
   Formaldehyde + H2O + Nicotinamide adenine dinucleotide -> Formate + 2 H+ + Nicotinamide adenine dinucleotide - reduced  (cytosol)
   Genes: WP_085017735.1 or WP_085019394.1 or WP_085019798.1

2. BMNMSHS
   Mycothiol (reduced) + Bimane -> 2 H+ + Bimane conjugated mycothiol (mtb)  (cytosol)

3. Cys-1D-myo-inositol 2-deoxy-D-glucopyranoside synthase (CIGAMS)
   ATP + L-Cysteine + 1D-myo-inositol 2-deoxy-D-glucopyranoside -> AMP + 2 H+ + Diphosphate + Cys-1D-myo-inositol 2-deoxy-D-glucopyranoside  (cytosol)
   Genes: WP_085019453.1